Organism: Eragrostis curvula
Source: MapMan bin assignment (PLAZA 5.0)

Component eIF3a (1):
EJB05_31855

Component eIF3j (1):
EJB05_25435

Component eIF3k (1):
EJB05_07804

Component eIF3l (1):
EJB05_32715

Component eIF3m (3):
EJB05_54894, EJB05_46871, EJB05_39601

Component eIF3b (3):
EJB05_23306 EJB05_23318 EJB05_43593

Component eIF3c (4):
EJB05_43097, EJB05_48860, EJB05_56044, EJB05_23691

Component eIF3e (3):
EJB05_03916, EJB05_13431, EJB05_13434

Component eIF3f (1):
EJB05_34522

Component eIF3g (6):
EJB05_20388, EJB05_20401, EJB05_19718, EJB05_38365, EJB05_10066, EJB05_19665

Component eIF3h (1):
EJB05_37296

Component eIF3i (1):
EJB05_14938

MapMan bin: Protein biosynthesis > translation initiation > Pre-Initiation Complex (PIC) module > eIF3 mRNA-to-PIC binding complex
Identifier: 17.4.1.3
Parent bin: Protein biosynthesis > translation initiation > Pre-Initiation Complex (PIC) module
Child terms with annotated genes: Protein biosynthesis > translation initiation > Pre-Initiation Complex (PIC) module > eIF3 mRNA-to-PIC binding complex > component eIF3a (1); Protein biosynthesis > translation initiation > Pre-Initiation Complex (PIC) module > eIF3 mRNA-to-PIC binding complex > component eIF3j (1); Protein biosynthesis > translation initiation > Pre-Initiation Complex (PIC) module > eIF3 mRNA-to-PIC binding complex > component eIF3k (1); Protein biosynthesis > translation initiation > Pre-Initiation Complex (PIC) module > eIF3 mRNA-to-PIC binding complex > component eIF3l (1); Protein biosynthesis > translation initiation > Pre-Initiation Complex (PIC) module > eIF3 mRNA-to-PIC binding complex > component eIF3m (3); Protein biosynthesis > translation initiation > Pre-Initiation Complex (PIC) module > eIF3 mRNA-to-PIC binding complex > component eIF3b (3); Protein biosynthesis > translation initiation > Pre-Initiation Complex (PIC) module > eIF3 mRNA-to-PIC binding complex > component eIF3c (4); Protein biosynthesis > translation initiation > Pre-Initiation Complex (PIC) module > eIF3 mRNA-to-PIC binding complex > component eIF3e (3); Protein biosynthesis > translation initiation > Pre-Initiation Complex (PIC) module > eIF3 mRNA-to-PIC binding complex > component eIF3f (1); Protein biosynthesis > translation initiation > Pre-Initiation Complex (PIC) module > eIF3 mRNA-to-PIC binding complex > component eIF3g (6); Protein biosynthesis > translation initiation > Pre-Initiation Complex (PIC) module > eIF3 mRNA-to-PIC binding complex > component eIF3h (1); Protein biosynthesis > translation initiation > Pre-Initiation Complex (PIC) module > eIF3 mRNA-to-PIC binding complex > component eIF3i (1)
